GMP biosynthesis in Trichomalopsis sarcophagae

Class: Purine metabolism. Proteins placed by automatic annotation (unreviewed entries).

Other members. Genes: TSAR_013362 (A0A232FCX4)
